Pyridoxal 5'-phosphate biosynthesis in Companilactobacillus nantensis DSM 16982

Class: Cofactor biosynthesis. Proteins placed by automatic annotation (unreviewed entries).

Member: pyridoxal 5'-phosphate synthase (glutamine hydrolyzing) (EC 4.3.3.6); glutaminase (EC 3.5.1.2). Genes: pdxT (FD31_GL001812, A0A0R1WA44)
  aldehydo-D-ribose 5-phosphate + D-glyceraldehyde 3-phosphate + L-glutamine = pyridoxal 5'-phosphate + L-glutamate + phosphate + 3 H2O + H(+) [RHEA:31507]
  L-glutamine + H2O = L-glutamate + NH4(+) [RHEA:15889]
